# Cobalamin transport and metabolism - Halobacterium noricense
KEGG pathway hno04980
Organism: Halobacterium noricense (Prokaryotes > Archaea > Methanobacteriota > Halobacterium)
The steps and any description are KEGG's general ones. This genome's genes are matched to them by orthology.
Class: Organismal Systems > Digestive system

Interactions and regulation (reference wiring, genes placed by orthology)
- Key: -> activation, -| inhibition, => induced expression, =| repressed expression, --- binding, -+- dissociation, ..> indirect effect, -/- lost interaction, ... state change.
- LT974_11220 [MMAB] -> Cob(II)alamin (binding/association)
- Cobamide coenzyme --- meaB

Genes
- LT974_11220: cob(I)yrinic acid a,c-diamide adenosyltransferase [K00798; EC 2.5.1.17]
- meaB (LT974_03155): methylmalonyl Co-A mutase-associated GTPase MeaB [K07588; EC 3.6.5.-]
